IMP biosynthesis via salvage pathway in Aspergillus phoenicis ATCC 13157

Class: Purine metabolism. Proteins placed by automatic annotation (unreviewed entries).

Other members. Genes: M752DRAFT_112567 (A0A370P479)
